CDP-diacylglycerol biosynthesis II

Organism: Mimulus guttatus
Source: MguttatusCyc enzyme list, placed on PMN pathways by enzyme name (computationally predicted pathway/genome database)

Identifier: PWY0-1319
Pathway class: CDP-diacylglycerol Biosynthesis
Part of: phosphatidylglycerol biosynthesis I (plastidic)
Linked pathways: glycerone phosphate -> glycolysis I (from glucose 6-phosphate); a CDP-diacylglycerol -> cardiolipin biosynthesis I -> phosphatidylserine and phosphatidylethanolamine biosynthesis I
Evidence in the reference record: experimental

Summary (from the reference record of this pathway):
This pathway occurs in the plastid. It supplies CDP-diacylglycerol for phosphatidylglycerol biosynthesis. Plastid envelop and thylakoid membranes are predominated by glycolipids. Phosphatidylglycerol is the the only phospholipid found in chloroplast thylakoids, and is critical for the structural and functional integrity of the thylakoid membranes. Note that this pathway is different from CDP-diacylglycerol biosynthesis I. For the two acyl transfer reactions, the acyl donors are acyl-ACP, not acyl-CoA. In this pathway, phosphatidylglycerol is assembled de novo from the newly synthesized fatty acids (acyl-ACPs) within the plastid. It is also referred as the prokaryotic pathway. In Arabidopsis, this pathway accounts for about 85% of phosphatidylglycerol in the plastid.

Reactions in order:
1. glycerone phosphate + NAD(P)H + H+ => sn-glycerol 3-phosphate + NAD(P)+ (EC 1.1.1.94; GLYC3PDEHYDROGBIOSYN-RXN)
   no enzyme is linked to this step in the database
2. an acyl-[acyl-carrier protein] + sn-glycerol 3-phosphate => a 2-lysophosphatidate + a soluble [acyl-carrier protein] (EC 2.3.1.15; RXN-10462)
   enzyme: acyl-acp:sn-glycerol-3-phosphate 1-O-acyltransferase, encoded by Migut.O00899, Migut.E00743, Migut.M00495, Migut.M00497, Migut.J00189, Migut.N01350, Migut.N00266, Migut.H00880, Migut.N00265, Migut.G00541, Migut.G00542, Migut.F00761
3. a 2-lysophosphatidate + an acyl-[acyl-carrier protein] => a phosphatidate + a soluble [acyl-carrier protein] (EC 2.3.1.51; 1-ACYLGLYCEROL-3-P-ACYLTRANSFER-RXN)
   no enzyme is linked to this step in the database
4. CTP + a phosphatidate + H+ => a CDP-diacylglycerol + diphosphate (EC 2.7.7.41; CDPDIGLYSYN-RXN)
   enzyme: CTP:phosphatidate cytidyltransferase, encoded by Migut.B01596, Migut.O00470, Migut.M01707, Migut.O00723, Migut.M02015, Migut.N00236, Migut.G01043, Migut.G00424

Genes (20): Migut.O00899, Migut.E00743, Migut.M00495, Migut.M00497, Migut.J00189, Migut.N01350, Migut.N00266, Migut.H00880, Migut.N00265, Migut.G00541, Migut.G00542, Migut.F00761, Migut.B01596, Migut.O00470, Migut.M01707, Migut.O00723, Migut.M02015, Migut.N00236, Migut.G01043, Migut.G00424
